Organism: Mus musculus (translated from human by orthology)
Evidence: text mining, prediction, high-throughput screens or automatic expansion of pathway diagrams; not curated as such by hand

Text-mined or predicted regulation:
1. Transcription factors without a cited paper, each regulates transcription of [this gene product]: Cebpa, Ctcf, Egr1, Esr1, Foxa1, Foxp1, Hnf4a, Mitf, Tfap2c [PAZAR, DoRothEA confidence D]; E2f6 [ENCODE-proximal]

Target: Stkld1
Identifier: Q80YS9
Protein name: Serine/threonine kinase-like domain-containing protein STKLD1